One subsystem of EMBL GEMs Phycicoccus cremeus CGMCC 1 6963, a genome-scale metabolic model of Phycicoccus cremeus CGMCC 1 6963: 5 reactions and 2 genes.
The model file names no subsystems; reactions are grouped by the subsystem or pathway that their identifiers have in BiGG, VMH, KEGG or MetaCyc, so a group may be only a fragment of its pathway.

1. DCPDPS
   Farnesyl diphosphate + 7 Isopentenyl diphosphate → 7 Diphosphate + (E,E,E,E,E,E,E,Z,Z) Decaprenyl diphosphate  (cytosol)

2. UDPDPS2
   Isopentenyl diphosphate + (E,E,E,E,E,E,E,Z,Z) Decaprenyl diphosphate → Diphosphate + Undecaprenyl diphosphate  (cytosol)
   Genes: WP_091758021.1

3. Decaprenyl synthase, EC 2.5.1.91
   Farnesyl diphosphate + 7 Isopentenyl diphosphate → 7 Diphosphate + All trans Decaprenyl diphosphate  (cytosol)

4. Undecaprenyl-diphosphate synthase
   Isopentenyl diphosphate + All trans Decaprenyl diphosphate → Diphosphate + Undecaprenyl diphosphate  (cytosol)
   Genes: WP_091758021.1

5. 2C-methyl-D-erythritol 2,4 cyclodiphosphate dehydratase
   2-C-methyl-D-erythritol 2,4-cyclodiphosphate + H+ → 1-hydroxy-2-methyl-2-(E)-butenyl 4-diphosphate + H2O  (cytosol)
   Genes: WP_091755523.1

Subsystem: Polyprenyl Metabolism